Glycogen biosynthesis in Bradyrhizobium valentinum

Class: Glycan biosynthesis. Proteins placed by automatic annotation (unreviewed entries).

Member: starch synthase (EC 2.4.1.21). Genes: glgA (CP49_00350, A0A0R3LVE4)
  [(1->4)-alpha-D-glucosyl](n) + ADP-alpha-D-glucose = [(1->4)-alpha-D-glucosyl](n+1) + ADP + H(+) [RHEA:18189]
Other members. Genes: glgB (CP49_08655, A0A0R3LXG1)
